NAD biosynthesis in Methanoregula formicica SMSP

Genome GCF_000327485.1 (Euryarchaeota); 5 of 9 orthologous groups present.

- NadA, Quinolinate synthase (COG0379; EC 2.5.1.72): METFOR_RS04015 (WP_015284825.1, 306 aa), METFOR_RS12060 (WP_083883439.1, 106 aa)
  iminosuccinate + dihydroxyacetone phosphate = quinolinate + phosphate + 2 H2O + H(+)
- NadC, Nicotinate-nucleotide pyrophosphorylase (COG0157; EC 2.4.2.19): METFOR_RS13115 (WP_048111420.1, 280 aa)
  nicotinate beta-D-ribonucleotide + CO2 + diphosphate = quinolinate + 5-phospho-alpha-D-ribose 1-diphosphate + 2 H(+)
- PncB, Nicotinate phosphoribosyltransferase (COG1488; EC 6.3.4.21): METFOR_RS12525 (WP_015286522.1, 421 aa)
  5-phospho-alpha-D-ribose 1-diphosphate + nicotinate + ATP + H2O = nicotinate beta-D-ribonucleotide + ADP + phosphate + diphosphate
- NadE, NAD+ synthase (COG0171; EC 6.3.1.5): METFOR_RS01675 (WP_015284376.1, 254 aa), METFOR_RS02145 (WP_015284464.1, 551 aa)
  deamido-NAD(+) + NH4(+) + ATP = AMP + diphosphate + NAD(+) + H(+)
- NadR, Nicotinamide mononucleotide adenylyltransferase (COG1056; EC 2.7.7.1): METFOR_RS06385 (WP_015285294.1, 168 aa)
  beta-nicotinamide D-ribonucleotide + ATP + H(+) = diphosphate + NAD(+)
Not found in this genome: NadB (COG0029), NadD (COG1057), PncC (COG1546), NadR3 (COG3172)
